One subsystem of AGORA2 Raoultella planticola ATCC 33531, a genome-scale metabolic model of Raoultella planticola ATCC 33531, version 2.01: 77 reactions and 56 genes.

1. 2,3-Cyclic UMP 3-nucleotidohydrolase, EC 3.1.4.16
   2,3-cyclic UMP(1-) + H2O => 3-UMP(2-) + H+  (cytosol)
   Genes: g.242501.CDS.420

2. 2,3-Cyclic CMP 3-nucleotidohydrolase, EC 3.1.4.16
   2,3-Cyclic CMP + H2O => 3-cmp + H+  (cytosol)
   Genes: g.242501.CDS.420

3. 2,3-Cyclic AMP 3-nucleotidohydrolase, EC 3.1.4.16
   2,3-Cyclic AMP + H2O => 3-AMP(2-) + H+  (cytosol)
   Genes: g.242501.CDS.420

4. 2,3-Cyclic GMP 3-nucleotidohydrolase, EC 3.1.4.16
   2,3-Cyclic GMP + H2O => 3-GMP + H+  (cytosol)
   Genes: g.242501.CDS.420

5. deoxycytidine kinase, EC 2.7.1.74
   ATP + Deoxycytidine <=> ADP + dCMP + H+  (cytosol)

6. Cytidylate Kinase (dCMP), EC 2.7.4.13, 2.7.4.14, 2.7.4.25
   ATP + dCMP <=> ADP + dCDP  (cytosol)
   Genes: g.242501.CDS.4538

7. Nucleoside-Diphosphate Kinase (ATP:dCDP), EC 2.7.4.6
   ATP + dCDP <=> ADP + dCTP  (cytosol)
   Genes: g.242501.CDS.2204

8. dCTP deaminase, EC 3.5.4.13
   dCTP + H2O + H+ => dUTP + Ammonium  (cytosol)
   Genes: g.242501.CDS.2369

9. Nucleoside-Diphosphate Kinase (ATP:dUDP), EC 2.7.4.6
   ATP + dUDP <=> ADP + dUTP  (cytosol)
   Genes: g.242501.CDS.2204

10. Adenylate Kinase, EC 2.7.4.3
   AMP + ATP <=> 2 ADP  (cytosol)
   Genes: g.242501.CDS.4973

11. Adenylate Cyclase, EC 4.6.1.1
   ATP => 3,5-cyclic AMP(1-) + Diphosphate  (cytosol)
   Genes: (g.242501.CDS.1741 or g.242501.CDS.785) or (g.242501.CDS.1741 or g.242501.CDS.785)

12. 3, 5-Cyclic-Nucleotide Phosphodiesterase, EC 3.1.4.17, 3.1.4.53
   3,5-cyclic AMP(1-) + H2O => AMP + H+  (cytosol)
   Genes: g.242501.CDS.555 or g.242501.CDS.1099

13. ADPribose Diphosphatase, EC 3.6.1.13
   ADPribose + H2O => AMP + 2 H+ + alpha-D-Ribose 5-phosphate  (cytosol)
   Genes: g.242501.CDS.1846 or g.242501.CDS.1369

14. Adenosine Monophosphate Deaminase, EC 3.5.4.17, 3.5.4.6
   AMP + H2O + H+ => IMP + Ammonium  (cytosol)
   Genes: g.242501.CDS.2436 or g.242501.CDS.2565

15. Adenylosuccinate Synthase, EC 6.3.4.4
   L-aspartate + GTP + IMP => N6-(1,2-Dicarboxyethyl)-AMP + GDP + 2 H+ + phosphate  (cytosol)
   Genes: g.242501.CDS.18

16. IMP Dehydrogenase, EC 1.1.1.205
   H2O + IMP + NAD+ => H+ + NADH + Xanthosine 5-phosphate  (cytosol)
   Genes: g.242501.CDS.2313

17. GMP Synthase, EC 6.3.5.2
   ATP + L-glutamine + H2O + Xanthosine 5-phosphate => AMP + L-glutamate + GMP + 2 H+ + Diphosphate  (cytosol)
   Genes: g.242501.CDS.3344 or g.242501.CDS.2290

18. Guanylate Kinase (GMP:ATP), EC 2.7.4.8
   ATP + GMP <=> ADP + GDP  (cytosol)
   Genes: (g.242501.CDS.979 or g.242501.CDS.515) or (g.242501.CDS.979 or g.242501.CDS.515)

19. guanylate kinase (GMPdATP), EC 2.7.4.8
   dATP + GMP <=> dADP + GDP  (cytosol)
   Genes: g.242501.CDS.515 or g.242501.CDS.979

20. Nucleoside-Diphosphate Kinase (ATP:dADP), EC 2.7.4.6
   ATP + dADP <=> ADP + dATP  (cytosol)
   Genes: g.242501.CDS.2204

21. ATP:AMP Phosphotransferase Ec:2.7.4.11
   ATP + dAMP(2-) <=> ADP + dADP  (cytosol)
   Genes: g.242501.CDS.4973

22. GMP Reductase, EC 1.7.1.7
   GMP + 2 H+ + NADPH => IMP + NADP+ + Ammonium  (cytosol)
   Genes: g.242501.CDS.645

23. 5-Nucleotidase (GMP), EC 3.1.3.5
   GMP + H2O => Guanosine + phosphate  (cytosol)
   Genes: g.242501.CDS.5207

24. Guanosine ribohydrolase, EC 3.2.2.1
   Guanosine + H2O => Guanine + D-ribose  (cytosol)
   Genes: g.242501.CDS.167 or g.242501.CDS.3174 or g.242501.CDS.5112

25. guanosine kinase, EC 2.7.1.73
   ATP + Guanosine => ADP + GMP + H+  (cytosol)
   Genes: g.242501.CDS.4930

26. Guanosine Aminohydrolase, EC 3.5.4.15
   Guanosine + H2O + H+ <=> Ammonium + xanthosine  (cytosol)
   Genes: g.242501.CDS.2600

27. Purine-Nucleoside Phosphorylase (Xanthosine), EC 2.4.2.-, 2.4.2.1
   phosphate + xanthosine <=> alpha-D-Ribose 1-phosphate + Xanthine  (cytosol)
   Genes: g.242501.CDS.4262 or g.242501.CDS.280

28. Purine-Nucleoside Phosphorylase (Adenosine), EC 2.4.2.1
   Adenosine + phosphate <=> Adenine + alpha-D-Ribose 1-phosphate  (cytosol)
   Genes: g.242501.CDS.4262 or g.242501.CDS.280

29. adenine deaminase, EC 3.5.4.2
   Adenine + H2O + H+ => Hypoxanthine + Ammonium  (cytosol)
   Genes: g.242501.CDS.2478

30. hypoxanthine dehydrogenase, EC 1.17.1.4
   H2O + Hypoxanthine + NAD+ => H+ + NADH + Xanthine  (cytosol)
   Genes: g.242501.CDS.3892 or g.242501.CDS.3589

31. Xanthosine hydrolase, EC 3.2.2.8
   H2O + xanthosine => D-ribose + Xanthine  (cytosol)
   Genes: g.242501.CDS.3174 or g.242501.CDS.5112 or g.242501.CDS.167

32. 5-Nucleotidase (XMP), EC 3.1.3.5
   H2O + Xanthosine 5-phosphate => phosphate + xanthosine  (cytosol)
   Genes: g.242501.CDS.5207

33. AMP nucleosidase, EC 3.2.2.4
   AMP + H2O => Adenine + alpha-D-Ribose 5-phosphate  (cytosol)
   Genes: g.242501.CDS.2695

34. Ap4A hydrolase, EC 3.6.1.41
   P(1),P(4)-bis(5-adenosyl) tetraphosphate(4-) + H2O => 2 ADP + 2 H+  (cytosol)
   Genes: g.242501.CDS.113

35. 3, 5-Bisphosphate Nucleotidase, EC 3.1.3.7, 3.1.3.97
   H2O + adenosine 3,5-bismonophosphate(4-) => AMP + phosphate  (cytosol)
   Genes: g.242501.CDS.305

36. ATPcytidine 5-Phosphotransferase, EC 2.7.1.213, 2.7.1.48
   ATP + Cytidine => ADP + CMP + H+  (cytosol)
   Genes: g.242501.CDS.2269 or g.242501.CDS.1050

37. cytidine kinase (GTP), EC 2.7.1.213, 2.7.1.48
   Cytidine + GTP => CMP + GDP + H+  (cytosol)
   Genes: g.242501.CDS.2269 or g.242501.CDS.1050

38. Cytidylate Kinase (CMP), EC 2.7.4.14, 2.7.4.25
   ATP + CMP <=> ADP + CDP  (cytosol)
   Genes: g.242501.CDS.4538

39. Nucleoside-Diphosphate Kinase (ATP:CDP), EC 2.7.4.6
   ATP + CDP <=> ADP + CTP  (cytosol)
   Genes: g.242501.CDS.2204

40. dCTP deaminase, EC 3.5.4.13
   CTP + H2O + H+ => Ammonium + UTP  (cytosol)
   Genes: g.242501.CDS.2369

41. CTP Synthase (NH3), EC 6.3.4.2
   ATP + Ammonium + UTP => ADP + CTP + 2 H+ + phosphate  (cytosol)
   Genes: (g.242501.CDS.4392 or g.242501.CDS.1810) or g.242501.CDS.1394

42. ribonucleoside-triphosphate reductase (CTP), EC 1.17.4.2
   CTP + Reduced thioredoxin => dCTP + H2O + Oxidized thioredoxin  (cytosol)
   Genes: g.242501.CDS.800

43. UTPcytidine 5-phosphotransferase, EC 2.7.1.48
   Cytidine + UTP => CMP + H+ + UDP  (cytosol)
   Genes: g.242501.CDS.2269 or g.242501.CDS.1050

44. Nucleoside-Diphosphate Kinase (ATP:UDP), EC 2.7.4.6
   ATP + UDP <=> ADP + UTP  (cytosol)
   Genes: g.242501.CDS.2204

45. ribonucleoside-triphosphate reductase (UTP), EC 1.17.4.2
   Reduced thioredoxin + UTP => dUTP + H2O + Oxidized thioredoxin  (cytosol)
   Genes: g.242501.CDS.800

46. Ribonucleoside-Diphosphate Reductase (CDP), EC 1.17.4.1
   CDP + Reduced thioredoxin => dCDP + H2O + Oxidized thioredoxin  (cytosol)
   Genes: g.242501.CDS.1955 or (g.242501.CDS.2669 and g.242501.CDS.2414 and g.242501.CDS.2055) or g.242501.CDS.2857

47. Deoxyguanylate Kinase (dGMP:ATP), EC 2.7.4.12, 2.7.4.13, 2.7.4.8
   ATP + dGMP <=> ADP + dGDP  (cytosol)
   Genes: (g.242501.CDS.979 or g.242501.CDS.515) or (g.242501.CDS.515 or g.242501.CDS.979)

48. Nucleoside-Diphosphate Kinase (ATP:dGDP), EC 2.7.4.6
   ATP + dGDP <=> ADP + dGTP  (cytosol)
   Genes: g.242501.CDS.2204

49. Nucleoside triphosphate tripolyhydrolase, EC 3.1.5.1
   dGTP + H2O => Deoxyguanosine + triphosphate(5-)  (cytosol)
   Genes: g.242501.CDS.639

50. adenylate kinase (Inorganic triphosphate), EC 2.7.4.3
   AMP + triphosphate(5-) <=> ADP + Diphosphate  (cytosol)
   Genes: g.242501.CDS.4973

51. Deoxyuridine Kinase (ATP:Deoxyuridine), EC 2.7.1.145, 2.7.1.21
   ATP + Deoxyuridine => ADP + dUMP + H+  (cytosol)
   Genes: g.242501.CDS.3925

52. Thymidylate Synthase, EC 2.1.1.45
   dUMP + 5,10-Methylenetetrahydrofolate => 7,8-Dihydrofolate + dTMP  (cytosol)
   Genes: g.242501.CDS.1129

53. DTMP Kinase, EC 2.7.4.12, 2.7.4.13, 2.7.4.9
   ATP + dTMP => ADP + dTDP  (cytosol)
   Genes: g.242501.CDS.4119

54. Nucleoside-Diphosphate Kinase (ATP:dTDP), EC 2.7.4.6
   ATP + dTDP <=> ADP + dTTP  (cytosol)
   Genes: g.242501.CDS.2204

55. ATP:dUMP Phosphotransferase, EC 3.2.1.18
   ATP + dUMP <=> ADP + dUDP  (cytosol)
   Genes: g.242501.CDS.515 or g.242501.CDS.979

56. Deoxyuridine Phosphorylase, EC 2.4.2.1, 2.4.2.2, 2.4.2.3, 2.4.2.4
   Deoxyuridine + phosphate <=> 2-Deoxy-D-ribose 1-phosphate + uracil  (cytosol)
   Genes: g.242501.CDS.4262 or g.242501.CDS.280

57. guanosine-5-triphosphate,3-diphosphate diphosphatase, EC 3.6.1.40
   Guanosine 3-diphosphate 5-triphosphate + H2O => H+ + phosphate + Guanosine 3,5-bis(diphosphate)  (cytosol)
   Genes: g.242501.CDS.651

58. guanosine-3,5-bis(diphosphate) 3-diphosphatase, EC 3.1.7.2
   H2O + Guanosine 3,5-bis(diphosphate) => GDP + Diphosphate  (cytosol)
   Genes: g.242501.CDS.1352

59. Inosine hydrolase, EC 3.2.2.8
   H2O + Inosine => Hypoxanthine + D-ribose  (cytosol)
   Genes: g.242501.CDS.167 or g.242501.CDS.5112 or g.242501.CDS.3174

60. Nucleoside-Diphosphate Kinase (ATP:GDP), EC 2.7.4.6
   ATP + GDP <=> ADP + GTP  (cytosol)
   Genes: g.242501.CDS.2204

61. 5-Nucleotidase (dAMP), EC 3.1.3.5, 3.1.3.89
   dAMP(2-) + H2O => 2-deoxyadenosine + phosphate  (cytosol)
   Genes: g.242501.CDS.5207

62. Deoxyadenosine Deaminase, EC 3.5.4.4
   2-deoxyadenosine + H2O + H+ => Deoxyinosine + Ammonium  (cytosol)
   Genes: g.242501.CDS.3724

63. 5-Nucleotidase (AMP), EC 3.1.3.5
   AMP + H2O => Adenosine + phosphate  (cytosol)
   Genes: g.242501.CDS.5207

64. Adenosine Kinase, EC 2.7.1.20, 2.7.1.74
   Adenosine + ATP => ADP + AMP + H+  (cytosol)
   Genes: g.242501.CDS.760

65. 5-Nucleotidase (dGMP), EC 3.1.3.5, 3.1.3.89
   dGMP + H2O => Deoxyguanosine + phosphate  (cytosol)
   Genes: g.242501.CDS.5207

66. 3, 5-Cyclic-Nucleotide Phosphodiesterase, EC 3.1.4.17, 3.1.4.35
   3,5-cyclic GMP(1-) + H2O => GMP + H+  (cytosol)
   Genes: g.242501.CDS.1099 or g.242501.CDS.555

67. Ribonucleoside-Diphosphate Reductase (ADP), EC 1.17.4.1
   ADP + Reduced thioredoxin => dADP + H2O + Oxidized thioredoxin  (cytosol)
   Genes: g.242501.CDS.1955 or (g.242501.CDS.2055 and g.242501.CDS.2669 and g.242501.CDS.2414) or g.242501.CDS.2857

68. Ribonucleoside-Diphosphate Reductase (GDP), EC 1.17.4.1
   GDP + Reduced thioredoxin => dGDP + H2O + Oxidized thioredoxin  (cytosol)
   Genes: g.242501.CDS.1955 or (g.242501.CDS.2055 and g.242501.CDS.2669 and g.242501.CDS.2414) or g.242501.CDS.2857

69. Ribonucleoside-Diphosphate Reductase (UDP), EC 1.17.4.1
   Reduced thioredoxin + UDP => dUDP + H2O + Oxidized thioredoxin  (cytosol)
   Genes: g.242501.CDS.1955 or (g.242501.CDS.2055 and g.242501.CDS.2669 and g.242501.CDS.2414) or g.242501.CDS.2857

70. ribonucleoside-triphosphate reductase (ATP), EC 1.17.4.2
   ATP + Reduced thioredoxin => dATP + H2O + Oxidized thioredoxin  (cytosol)
   Genes: g.242501.CDS.800

71. ribonucleoside-triphosphate reductase (GTP), EC 1.17.4.2
   GTP + Reduced thioredoxin => dGTP + H2O + Oxidized thioredoxin  (cytosol)
   Genes: g.242501.CDS.800

72. Sulfate Adenylyltransferase, EC 2.7.7.4
   ATP + H+ + sulfate => 5-adenylyl sulfate(2-) + Diphosphate  (cytosol)
   Genes: g.242501.CDS.1351 or g.242501.CDS.1041

73. Adenylyl-Sulfate Kinase, EC 2.7.1.25
   5-adenylyl sulfate(2-) + ATP => ADP + H+ + Phosphoadenosine phosphosulfate  (cytosol)
   Genes: g.242501.CDS.1645

74. Thymidine Kinase (ATP:Thymidine), EC 2.7.1.145, 2.7.1.21
   ATP + Thymidine => ADP + dTMP + H+  (cytosol)
   Genes: g.242501.CDS.3925

75. UMP Kinase, EC 2.7.4.14, 2.7.4.22, 2.7.4.4
   ATP + UMP <=> ADP + UDP  (cytosol)
   Genes: g.242501.CDS.4973 or (g.242501.CDS.979 or g.242501.CDS.515)

76. ITPcytidine 5-phosphotransferase, EC 2.7.4.14
   Cytidine + ITP(3-) => CMP + H+ + IDP(3-)  (cytosol)
   Genes: g.242501.CDS.4538 or g.242501.CDS.1050

77. Nucleoside-Diphosphate Kinase (ATP:IDP), EC 2.7.4.6
   ATP + IDP(3-) <=> ADP + ITP(3-)  (cytosol)
   Genes: g.242501.CDS.2204

Genes: g.242501.CDS.420, g.242501.CDS.2478, g.242501.CDS.4973, g.242501.CDS.1741, g.242501.CDS.785, g.242501.CDS.760, g.242501.CDS.1846, g.242501.CDS.1369, g.242501.CDS.1645, g.242501.CDS.18, g.242501.CDS.2436, g.242501.CDS.2565, g.242501.CDS.2695, g.242501.CDS.113, g.242501.CDS.305, g.242501.CDS.4392, g.242501.CDS.1810, g.242501.CDS.1394, g.242501.CDS.2269, g.242501.CDS.1050, g.242501.CDS.4538, g.242501.CDS.3724, g.242501.CDS.2369, g.242501.CDS.979, g.242501.CDS.515, g.242501.CDS.4119, g.242501.CDS.3925, g.242501.CDS.4262, g.242501.CDS.280, g.242501.CDS.645, g.242501.CDS.3344, g.242501.CDS.2290, g.242501.CDS.167, g.242501.CDS.3174, g.242501.CDS.5112, g.242501.CDS.4930, g.242501.CDS.651, g.242501.CDS.3892, g.242501.CDS.3589, g.242501.CDS.2313, g.242501.CDS.2204, g.242501.CDS.5207, g.242501.CDS.639, g.242501.CDS.555, g.242501.CDS.1099, g.242501.CDS.1352, g.242501.CDS.1955, g.242501.CDS.2055, g.242501.CDS.2669, g.242501.CDS.2414, g.242501.CDS.2857, g.242501.CDS.800, g.242501.CDS.1351, g.242501.CDS.1041, g.242501.CDS.1129, g.242501.CDS.2600

Subsystem: Nucleotide interconversion